Organism: Rattus norvegicus (translated from human by orthology)

Regulation collected from pathway and interaction resources:
- F2r activates [this gene product] [HPRD, SIGNOR, SPIKE, Wang; PMID 10644723, 31160049, 16189514]
- Prkca acts on [this gene product] [HPRD, NetworKIN, PhosphoPoint, PhosphoSite, phosphoELM; PMID 12647293, 17570479]
- A6HRA7 activates [this gene product] [SIGNOR, Wang; PMID 9988720]
- A6I6S6 activates [this gene product] [SIGNOR; PMID 31160049]
- A6I7I2 activates [this gene product] [SIGNOR, Wang; PMID 31160049]
- A6KBC5 activates [this gene product] [SIGNOR, Wang; PMID 31160049]
- Agtr1 (Type-1 angiotensin II receptor A) activates [this gene product] [SIGNOR, Wang; PMID 31160049]
- Agtr1b (Type-1 angiotensin II receptor B) activates [this gene product] [SIGNOR, Wang; PMID 31160049]
- Bdkrb1 (B1 bradykinin receptor) activates [this gene product] [SIGNOR, Wang; PMID 31160049]
- Cckar activates [this gene product] [SIGNOR, Wang; PMID 31160049]
- Chrm2 (Muscarinic acetylcholine receptor M2) activates [this gene product] [HPRD, Wang; PMID 7797501]
- Chrm3 (Muscarinic acetylcholine receptor M3) activates [this gene product] [SIGNOR, Wang; PMID 31160049]
- Chrm5 (Muscarinic acetylcholine receptor M5) activates [this gene product] [SIGNOR; PMID 31160049]
- Cysltr1 (Cysteinyl leukotriene receptor 1) activates [this gene product] [SIGNOR, Wang; PMID 31160049]
- F2rl1 (Proteinase-activated receptor 2) activates [this gene product] [SIGNOR; PMID 31160049]
- F2rl2 activates [this gene product] [SIGNOR; PMID 31160049]
- Ffar2 (Free fatty acid receptor 2) activates [this gene product] [SIGNOR; PMID 31160049]
- Galr2 (Galanin receptor type 2) activates [this gene product] [SIGNOR; PMID 31160049]
- Gpr132 activates [this gene product] [SIGNOR; PMID 31160049]
- Hcrtr1 (Orexin/Hypocretin receptor type 1) activates [this gene product] [SIGNOR; PMID 31160049]
- Htr2c activates [this gene product] [SIGNOR, Wang; PMID 31160049]
- Lpar1 (Lysophosphatidic acid receptor 1) activates [this gene product] [SIGNOR; PMID 31160049]
- Lpar3 activates [this gene product] [SIGNOR, Wang; PMID 31160049]
- Mc3r (Melanocortin receptor 3) activates [this gene product] [SIGNOR; PMID 31160049]
- Nmur2 (Neuromedin-U receptor 2) activates [this gene product] [SIGNOR; PMID 31160049]
- P2ry1 (P2Y purinoceptor 1) activates [this gene product] [SIGNOR; PMID 31160049]
- P2ry13 (P2Y purinoceptor 13) activates [this gene product] [SIGNOR; PMID 31160049]
- P2ry4 (P2Y purinoceptor 4) activates [this gene product] [SIGNOR; PMID 31160049]
- P2ry6 (P2Y purinoceptor 6) activates [this gene product] [SIGNOR; PMID 31160049]
- Signalling regulators without a cited paper, each activates [this gene product]: A0A0G2K505, A6HQE4, A6IBV0, A6IC22, A6JP39, A6JWG0, A6K9M2, Adra1a, Adra1b, Avpr1a, Chrm1, Cysltr2, Esr1, Esr2, Grm5, Grpr, Htr2a, Lhcgr, Ltb4r2, Ntsr1, Oxtr, Prkaca, Ptafr, Ptger1, Ptger3, Ptgfr, Tacr1, Tacr2, Tacr3 [Wang]
- Signalling regulators without a cited paper, each acts on [this gene product]: Prkcb, Prkcd, Prkce, Prkcg [HPRD, PhosphoSite, phosphoELM]
- A0A0G2JSI8 regulates transcription of [this gene product] [HTRIdb; PMID 20610535]
- Binding partners, no direction known: Cxcr1 [HPRD, SPIKE; PMID 9843397, 16189514]; Cxcr2 [HPRD, SPIKE; PMID 9843397, 16189514]; Rgs2 [HPRD, SPIKE; PMID 12885252, 16189514]; Ttc1 [HPRD, InnateDB, Lit-BM-17, SPIKE; PMID 12748287, 16189514]

Target: A6K873
Identifier: A6K873